Phosphatidylethanolamine biosynthesis in Hymenobacter rigui

Class: Phospholipid metabolism. Proteins placed by automatic annotation (unreviewed entries).

Sub-pathway: phosphatidylethanolamine from CDP-diacylglycerol
Step 2 of 2: phosphatidylserine decarboxylase (EC 4.1.1.65). Genes: psd (EI291_00035, A0A428KVM2)
  a 1,2-diacyl-sn-glycero-3-phospho-L-serine + H(+) = a 1,2-diacyl-sn-glycero-3-phosphoethanolamine + CO2 [RHEA:20828]
